Cellular respiration > tricarboxylic acid cycle > succinate dehydrogenase complex > components > component SDH7
Cardamine hirsuta, MapMan bin assignment (PLAZA 5.0)

Identifier: 2.3.6.1.7
Parent bin: Cellular respiration > tricarboxylic acid cycle > succinate dehydrogenase complex > components

Genes assigned to this bin (2):
- CARHR276360
- CARHR156530
